D-alanine biosynthesis in Pseudomonas moraviensis

Class: Amino-acid biosynthesis. Proteins placed by automatic annotation (unreviewed entries).

Sub-pathway: D-alanine from L-alanine
Step 1 of 1: alanine racemase (EC 5.1.1.1). Genes: alr (CKQ80_14715, A0A2A2PMR3)
  L-alanine = D-alanine [RHEA:20249]
